Organism: Cannabis sativa

Inferred computationally, by protein orthology, from the curated rice pathway; names of forms and residue numbers follow that pathway's proteins.

Steps, following the curated links (steps without a link are placed after those that make their inputs):

Step 1. UTP--glucose-1-phosphate uridylyltransferase
Equation: G1P + UTP -> PPi + UDP-Glc
Takes place in: cytosol
Where:
  G1P = alpha-D-glucose 1-phosphate(2-)
  UDP-Glc = UDP-alpha-D-glucose(2-)

Step 2. Sucrose-phosphate synthase
Equation: UDP-Glc + Fru(6)P -> UDP + sucrose-6-phosphate
Takes place in: cytosol
Catalysed by: sucrose-phosphate synthase, sucrose-phosphate synthase activity (EC 2.4.1.14)
Where:
  Fru(6)P = beta-D-fructofuranose 6-phosphate(2-)
  sucrose-6-phosphate = sucrose 6(F)-phosphate
  sucrose-phosphate synthase = any of Homologues of sucrose-phosphate synthase (LOC_OS08G20660.1), LOC115722353
  Homologues of sucrose-phosphate synthase (LOC_OS08G20660.1) = any of LOC115698989, LOC115725268
Follows, from another pathway: UTP--glucose-1-phosphate uridylyltransferase
Next: step 3

Step 3. Sucrose-phosphatase
Equation: H2O + sucrose-6-phosphate -> Pi + Suc
Takes place in: cytosol
Catalysed by: LOC115700530, sucrose-phosphate phosphatase activity (EC 3.1.3.24)
Where:
  Suc = sucrose

Step 4. Sucrose synthase
Equation: Fru + UDP-Glc -> Suc + UDP
Takes place in: cytosol
Catalysed by: sucrose synthase, sucrose synthase activity (EC 2.4.1.13)
Where:
  Fru = D-fructose
  sucrose synthase = any of Homologues of sucrose synthase (LOC_OS07G42490.1), Homologues of sucrose synthase (LOC_OS04G24430.1)
  Homologues of sucrose synthase (LOC_OS07G42490.1) = any of evm.TU.02.1737, evm.TU.02.1688
  Homologues of sucrose synthase (LOC_OS04G24430.1) = any of evm.TU.04.582, evm.TU.07.324
Follows, from another pathway: UDP-glucose 4-epimerase; UTP--glucose-1-phosphate uridylyltransferase
Leads on, in another pathway, to: UTP--glucose-1-phosphate uridylyltransferase

Participating genes (8): LOC115698989, LOC115700530, LOC115722353, LOC115725268, evm.TU.02.1688, evm.TU.02.1737, evm.TU.04.582, evm.TU.07.324

Pathway: Sucrose biosynthesis
Plant Reactome R-CSC-1119465; GO: sucrose biosynthetic process (GO:0005986)

Parent pathway: Carbohydrate metabolism